# Mismatch repair - Halarcobacter ebronensis
KEGG pathway hebr03430
Organism: Halarcobacter ebronensis (Prokaryotes > Bacteria > Campylobacterota > Halarcobacter)
Derived from the reference map by orthology, which does not show that the pathway is active here.
Class: Genetic Information Processing > Replication and repair

DNA mismatch repair (MMR) is a highly conserved biological pathway that plays a key role in maintaining genomic stability. MMR corrects DNA mismatches generated during DNA replication, thereby preventing mutations from becoming permanent in dividing cells. MMR also suppresses homologous recombination and was recently shown to play a role in DNA damage signaling. Defects in MMR are associated with genome-wide instability, predisposition to certain types of cancer including HNPCC, resistance to certain chemotherapeutic agents, and abnormalities in meiosis and sterility in mammalian systems. The Escherichia coli MMR pathway has been extensively studied and is well characterized. In E. coli, the mismatch-activated MutS-MutL-ATP complex licenses MutH to incise the nearest unmethylated GATC sequence. UvrD and an exonuclease generate a gap. This gap is filled by pol III and DNA ligase. The GATC sites are then methylated by Dam. Several human MMR proteins have been identified based on their homology to E. coli MMR proteins. These include human homologs of MutS and MutL. Although E. coli MutS and MutL proteins are homodimers, human MutS and MutL homologs are heterodimers. The role of hemimethylated dGATC sites as a signal for strand discrimination is not conserved from E. coli to human. Human MMR is presumed to be nick-directed in vivo, and is thought to discriminate daughter and template strands using a strand-specific nick.

## Genes
* mutS (AEBR_0655): DNA mismatch repair ATPase [K03555]
* mutS2 (AEBR_1329): DNA mismatch binding protein, MutS2 family [K07456]
* AEBR_0403: UvrD/REP family helicase [K03657; EC 5.6.2.4]
* rep (AEBR_0747): ATP-dependent DNA helicase [K03657; EC 5.6.2.4]
* xseA (AEBR_0624): exodeoxyribonuclease VII, large subunit [K03601; EC 3.1.11.6]
* xseB (AEBR_1250): exodeoxyribonuclease VII, small subunit [K03602; EC 3.1.11.6]
* AEBR_1720: DEDDh 3'-5' exonuclease domain family protein [K10857; EC 3.1.11.-]
* recJ (AEBR_2949): single-stranded DNA-specific exonuclease [K07462; EC 3.1.-.-]
* ssb (AEBR_2696): single-stranded DNA binding protein [K03111]
* dnaE (AEBR_2956): DNA polymerase III, alpha subunit [K02337; EC 2.7.7.7]
* dnaN (AEBR_0002): DNA polymerase III, beta subunit [K02338; EC 2.7.7.7]
* dnaX (AEBR_2628): DNA polymerase III, gamma and tau subunits [K02343; EC 2.7.7.7]
* holA (AEBR_2698): DNA polymerase III, delta subunit [K02340; EC 2.7.7.7]
* holB (AEBR_1550): DNA polymerase III, delta prime subunit [K02341; EC 2.7.7.7]
* dnaQ1 (AEBR_0685): DNA polymerase III, epsilon subunit [K02342; EC 2.7.7.7]
* dnaQ2 (AEBR_0689): DNA polymerase III, epsilon subunit [K02342; EC 2.7.7.7]
* dnaQ3 (AEBR_1992): DNA polymerase III, epsilon subunit [K02342; EC 2.7.7.7]
* ligA (AEBR_1403): DNA ligase, NAD-dependent [K01972; EC 6.5.1.2]
* AEBR_0218: hypothetical protein [K06223; EC 2.1.1.72]
